Benzoate degradation - Algoriphagus sp. NBT04N3
KEGG pathway algo00362
Organism: Algoriphagus sp. NBT04N3 (Prokaryotes > Bacteria > Bacteroidota > Algoriphagus)
Derived from the reference map by orthology, which does not show that the pathway is active here.
Class: Metabolism > Xenobiotics biodegradation and metabolism

## Reactions
  Cyclohexane-1-carboxylate => trans-4-Hydroxycyclohexanecarboxylate. Cyclohexane-1-carboxylate + 2 Reduced ferredoxin + Oxygen + 2 H+ <=> trans-4-Hydroxycyclohexanecarboxylate + 2 Oxidized ferredoxin + H2O (R13327, EC 1.14.15.40). Catalysed by ferredoxin, 2Fe-2S: GYM62_02510, GYM62_16115.
  Catechol => 2-Hydroxymuconate semialdehyde. Catechol + Oxygen <=> 2-Hydroxymuconate semialdehyde (R00816, EC 1.13.11.2). Catalysed by catechol 2,3-dioxygenase: GYM62_05270.
  3-Oxoadipyl-CoA => Succinyl-CoA + Acetyl-CoA. Succinyl-CoA + Acetyl-CoA <=> CoA + 3-Oxoadipyl-CoA (R00829, EC 2.3.1.16). Catalysed by acetyl-CoA acyltransferase: GYM62_17480.
  3-Oxoadipate => Succinyl-CoA. 3-Oxoadipate + Acetyl-CoA <=> Acetoacetate + Succinyl-CoA (R13360, EC 2.3.1.318). Catalysed by 3-oxoadipate:acetyl-CoA acetyltransferase: GYM62_13420.
  3-Hydroxypimeloyl-CoA => 3-Oxopimeloyl-CoA. 3-Hydroxypimeloyl-CoA + NAD+ <=> 3-Oxopimeloyl-CoA + NADH + H+ (R05305, EC 1.1.1.35). Catalysed by 3-hydroxyacyl-CoA dehydrogenase: GYM62_17470.
  3-Oxopimeloyl-CoA => Glutaryl-CoA. 3-Oxopimeloyl-CoA + CoA <=> Glutaryl-CoA + Acetyl-CoA (R05586, EC 2.3.1.16). Catalysed by acetyl-CoA acyltransferase: GYM62_17480.
  Glutaryl-CoA => Crotonoyl-CoA. Glutaryl-CoA + Electron-transferring flavoprotein <=> Crotonoyl-CoA + Reduced electron-transferring flavoprotein + CO2 (R02488, EC 1.3.8.6). Catalysed by glutaryl-CoA dehydrogenase: GYM62_06005, GYM62_14720.
  (S)-3-Hydroxybutanoyl-CoA => Acetoacetyl-CoA. (S)-3-Hydroxybutanoyl-CoA + NADP+ <=> Acetoacetyl-CoA + NADPH + H+ (R01976, EC 1.1.1.157). Catalysed by 3-hydroxybutyryl-CoA dehydrogenase: GYM62_05910, GYM62_06075.
  Acetoacetyl-CoA => Acetyl-CoA. 2 Acetyl-CoA <=> CoA + Acetoacetyl-CoA (R00238, EC 2.3.1.16, 2.3.1.9). Catalysed by acetyl-CoA C-acetyltransferase: GYM62_08210; acetyl-CoA acyltransferase: GYM62_17480.
  3-Sulfocatechol => 2-Hydroxymuconate. 3-Sulfocatechol + Oxygen + H2O <=> 2-Hydroxymuconate + Sulfite (R07795, EC 1.13.11.2). Catalysed by catechol 2,3-dioxygenase: GYM62_05270.
